Organism: Avicennia marina
Source: MapMan bin assignment (PLAZA 5.0)

Genes assigned to this bin (1):
- MSTRG.22403

MapMan bin: RNA biosynthesis > RNA polymerase I-dependent transcription > TFIf basal transcription factor heterodimer > small subunit
Identifier: 15.2.5.1
Parent bin: RNA biosynthesis > RNA polymerase I-dependent transcription > TFIf basal transcription factor heterodimer
